Organism: Vreelandella aquamarina. Proteins placed by automatic annotation (unreviewed entries).

Sub-pathway: acetyl-CoA from acetate
Step 1 of 2: acetate kinase (EC 2.7.2.1). Genes: ackA (HMEPL2_34980, A0A6F8XH82)
  acetate + ATP = acetyl phosphate + ADP [RHEA:11352]
Step 2 of 2: phosphate acetyltransferase (EC 2.3.1.8). Genes: pta (HMEPL2_34970, A0A6F8XFW0)
  acetyl-CoA + phosphate = acetyl phosphate + CoA [RHEA:19521]

Pathway: acetyl-CoA biosynthesis (metabolic intermediate biosynthesis) in Vreelandella aquamarina.
